One subsystem of EMBL GEMs Massilia niastensis DSM 21313, a genome-scale metabolic model of Massilia niastensis DSM 21313: 17 reactions and 24 genes.
The model file names no subsystems; reactions are grouped by the subsystem or pathway that their identifiers have in BiGG, VMH, KEGG or MetaCyc, so a group may be only a fragment of its pathway.

reaction | equation | compartment | EC | gene rule | PMID
4 hydroxybenzoate NADPHoxygen oxidoreductase  3 hydroxylating | 4-Hydroxybenzoate + H+ + Nicotinamide adenine dinucleotide phosphate - reduced + O2 → H2O + Nicotinamide adenine dinucleotide phosphate + 3,4-Dihydroxybenzoate | cytosol | 1.14.13.33 | WP_020655907.1 | -
Protocatechuate 3 4 dioxygenase | O2 + 3,4-Dihydroxybenzoate → 2 H+ + Cis,cis-Butadiene-1,2,4-tricarboxylate | cytosol | 1.13.11.3 | WP_020656505.1 and WP_051110013.1 | -
MUCCY kt | H+ + Cis,cis-Butadiene-1,2,4-tricarboxylate → 4-Carboxymuconolactone | cytosol | 5.5.1.2 | WP_040787629.1 | -
4CMLCL kt | H+ + 4-Carboxymuconolactone → CO2 + 5-Oxo-4,5-dihydrofuran-2-acetate | cytosol | 4.1.1.44 | WP_020656503.1 | -
Mucolactone isomerase | Mucolactone ⇌ 5-Oxo-4,5-dihydrofuran-2-acetate | cytosol | 5.3.3.4 | WP_020655305.1 | -
3-oxoadipate enol-lactone hydrolase | H2O + 5-Oxo-4,5-dihydrofuran-2-acetate → H+ + 3-Oxoadipate | cytosol | 3.1.1.24 | WP_020655304.1 or WP_020656521.1 | -
3-oxoadipate CoA-transferase | Succinyl-CoA + 3-Oxoadipate → 3-Oxoadipyl-CoA + Succinate | cytosol | 2.8.3.6 | WP_020656269.1 and WP_020656270.1 | -
Benzoate 1,2-dioxygenase | H+ + Nicotinamide adenine dinucleotide - reduced + O2 + Benzoate → Nicotinamide adenine dinucleotide + Cis-1,2-Dihydroxycyclohexa-3,5-diene-1-carboxylate | cytosol | 1.14.12.10 | (WP_020656037.1 and WP_020657097.1) or (WP_020656036.1 and WP_020656037.1 and WP_020656038.1) | -
1,2-dihydrodihydroxybenzoate dehydrogenase | Nicotinamide adenine dinucleotide + Cis-1,2-Dihydroxycyclohexa-3,5-diene-1-carboxylate → CO2 + Nicotinamide adenine dinucleotide - reduced + Catechol | cytosol | 1.3.1.25 | WP_040788085.1 | -
Catechol 1,2-dioxygenase; | O2 + Catechol → 2 H+ + Cis,cis-Muconate | cytosol | 1.13.11.1 | WP_020652951.1 or WP_026355026.1 | -
Muconate cycloisomerase | H+ + Cis,cis-Muconate ⇌ Mucolactone | cytosol | 5.5.1.1 | WP_020655306.1 or WP_020656062.1 | -
Coniferyl alcohol dehydrogenase | Nicotinamide adenine dinucleotide + Coniferol → H+ + Nicotinamide adenine dinucleotide - reduced + Coniferyl aldehyde | cytosol | - | - | -
Coniferyl aldehyde dehydrogenase | H2O + Nicotinamide adenine dinucleotide + Coniferyl aldehyde → 2 H+ + Nicotinamide adenine dinucleotide - reduced + Ferulate | cytosol | 1.2.1.68 | WP_020653011.1 | -
Feruloyl coenzyme A synthetase  AMP forming | ATP + Coenzyme A + Ferulate → AMP + Diphosphate + Feruloyl-CoA | cytosol | 6.2.1.34 | WP_020655127.1 | -
Enoyl coa hydratasealdolase | H2O + Feruloyl-CoA → Acetyl-CoA + Vanillin | cytosol | 4.1.2.41 | - | -
Dehydroshikimate dehydratase | 3-Dehydroshikimate → H2O + 3,4-Dihydroxybenzoate | cytosol | 4.2.1.118 | WP_020656415.1 | -
Vanillateoxygen oxidoreductase  demethylating | H+ + Nicotinamide adenine dinucleotide - reduced + O2 + Vanillate → Formaldehyde + H2O + Nicotinamide adenine dinucleotide + 3,4-Dihydroxybenzoate | cytosol | 1.14.13.82 | WP_020652770.1 and WP_020652771.1 | -

Genes: WP_020656269.1, WP_020656270.1, WP_020656503.1, WP_020655907.1, WP_020656037.1, WP_020657097.1, WP_020656036.1, WP_020656038.1, WP_040788085.1, WP_020652951.1, WP_026355026.1, WP_020653011.1, WP_020656415.1, WP_020655127.1, WP_020655306.1, WP_020656062.1, WP_040787629.1, WP_020655305.1, WP_020655304.1, WP_020656521.1, WP_020656505.1, WP_051110013.1, WP_020652770.1, WP_020652771.1

Subsystem: Aromatic Compounds Degradation, B Ketoadipate pathway